Glycosphingolipid biosynthesis - lacto and neolacto series - Temnothorax americanus
KEGG pathway tame00601
Organism: Temnothorax americanus (Eukaryotes > Animals > Insects > Hymenoptera)
Derived from the reference map by orthology, which does not show that the pathway is active here.
Only part of this genome's gene assignments is listed here.
Class: Metabolism > Glycan biosynthesis and metabolism

Reactions:
- Lc3Cer => Lc4Cer. UDP-D-galactose + Lc3Cer <=> UDP + Lc4Cer (R06006, EC 2.4.1.86). Catalysed by beta-1,3-galactosyltransferase 1: 143902651.
- Lc4Cer => IV2Fuc-Lc4Cer. GDP-L-fucose + Lc4Cer <=> GDP + IV2Fuc-Lc4Cer (R06156, EC 2.4.1.69). Catalysed by galactoside 2-L-fucosyltransferase 1/2: 143899907.
- (Gal)3 (Glc)1 (GlcNAc)1 (Cer)1 => Type IB glycolipid. GDP-L-fucose + G00038 <=> GDP + Type IB glycolipid (R06170, EC 2.4.1.69). Catalysed by galactoside 2-L-fucosyltransferase 1/2: 143899907.
- nLc6Cer => VI2Fuc-nLc6. GDP-L-fucose + nLc6Cer <=> GDP + VI2Fuc-nLc6 (R06035, EC 2.4.1.69). Catalysed by galactoside 2-L-fucosyltransferase 1/2: 143899907.
- IV3Gala-nLc4-Cer => Type II B antigen. GDP-L-fucose + IV3Gala-nLc4-Cer <=> GDP + Type II B antigen (R06027, EC 2.4.1.-). Catalysed by galactoside 2-L-fucosyltransferase 1/2: 143899907.
- Paragloboside => IV2Fuc-nLc4Cer. GDP-L-fucose + Paragloboside <=> GDP + IV2Fuc-nLc4Cer (R06024, EC 2.4.1.69). Catalysed by galactoside 2-L-fucosyltransferase 1/2: 143899907.
- Paragloboside => IV4Gala-nLc4-Cer. UDP-D-galactose + Paragloboside <=> UDP + IV4Gala-nLc4-Cer (R11375, EC 2.4.1.228). Catalysed by lactosylceramide 4-alpha-galactosyltransferase: 143894461.
- Gal-TypeIIA glycolipid => Type IIIH glycolipid. GDP-L-fucose + Gal-TypeIIA glycolipid <=> GDP + Type IIIH glycolipid (R06031, EC 2.4.1.69). Catalysed by galactoside 2-L-fucosyltransferase 1/2: 143899907.
- (Gal)4 (GalNAc)1 (Glc)1 (GlcNAc)2 (LFuc)1 (Cer)1 => (Gal)4 (GalNAc)1 (Glc)1 (GlcNAc)2 (LFuc)2 (Cer)1. GDP-L-fucose + G00073 <=> GDP + G00074 (R06041, EC 2.4.1.69). Catalysed by galactoside 2-L-fucosyltransferase 1/2: 143899907.
- GDP-L-fucose + iso-nLc8Cer <=> GDP + Monofucosyllactoisooctaosylceramide (R06085, EC 2.4.1.69). Catalysed by galactoside 2-L-fucosyltransferase 1/2: 143899907.
- GDP-L-fucose + Monofucosyllactoisooctaosylceramide <=> GDP + G00079 (R06086, EC 2.4.1.69). Catalysed by galactoside 2-L-fucosyltransferase 1/2: 143899907.
- GDP-L-fucose + iso-nLc8Cer <=> GDP + Monofucosyllactoisooctaosylceramide (R06089, EC 2.4.1.69). Catalysed by galactoside 2-L-fucosyltransferase 1/2: 143899907.
- GDP-L-fucose + Monofucosyllactoisooctaosylceramide <=> GDP + G00079 (R06090, EC 2.4.1.69). Catalysed by galactoside 2-L-fucosyltransferase 1/2: 143899907.
